Phenylalanine metabolism in Neisseria elongata subsp glycolytica ATCC 29315
Subsystem of AGORA2 Neisseria elongata subsp glycolytica ATCC 29315, a genome-scale metabolic model of Neisseria elongata subsp glycolytica ATCC 29315, version 2.01. It holds 11 reactions and 15 genes.
Reactions are grouped by the subsystem they have in other AGORA2 strains.

- D-Erythrose 4-phosphate + H2O + Phosphoenolpyruvate -> 2-Dehydro-3-deoxy-D-arabino-heptonate 7-phosphate + phosphate in the cytoplasm. 3-deoxy-D-arabino-heptulosonate 7-phosphate synthetase (EC 4.1.2.15), encoded by g.2182.peg.2248 and g.2182.peg.512 and unknown gene.
- 2-Dehydro-3-deoxy-D-arabino-heptonate 7-phosphate -> 3-Dehydroquinate + phosphate in the cytoplasm. 3-dehydroquinate synthase (EC 4.2.3.4), encoded by g.2182.peg.817.
- 3-Dehydroquinate -> 3-Dehydroshikimate + H2O in the cytoplasm. 3-dehydroquinate dehydratase, irreversible (EC 4.2.1.10), encoded by g.2182.peg.209.
- 3-Dehydroshikimate + H+ + NADPH <-> NADP+ + Shikimate in the cytoplasm. shikimate dehydrogenase (EC 1.1.1.25), encoded by g.2182.peg.273.
- ATP + Shikimate -> ADP + H+ + Shikimate 5-phosphate in the cytoplasm. shikimate kinase (EC 2.7.1.71), encoded by 546263.3.1416_1.peg.
- Phosphoenolpyruvate + Shikimate 5-phosphate <-> 5-O-(1-Carboxyvinyl)-3-phosphoshikimate + phosphate in the cytoplasm. 3-phosphoshikimate 1-carboxyvinyltransferase (EC 2.5.1.19), encoded by 546263.3.2262.peg.
- 5-O-(1-Carboxyvinyl)-3-phosphoshikimate -> chorismate + phosphate in the cytoplasm. chorismate synthase (EC 4.2.3.5), encoded by 546263.3.540_9.peg or 546263.3.541_9.peg.
- chorismate -> Prephenate in the cytoplasm. chorismate mutase (EC 5.4.99.5), encoded by 546263.3.2473_10_13.peg.
- L-Arogenate + Oxaloacetate <-> L-aspartate + Prephenate in the cytoplasm. L-arogenate:2-oxoglutarate aminotransferase (EC 2.6.1.57), encoded by 546263.3.195_16.peg or 546263.3.2403_20.peg or 546263.3.2407_21.peg or 546263.3.2408_21.peg or 546263.3.2409_21.peg.
- H+ + Prephenate -> CO2 + H2O + keto-phenylpyruvate in the cytoplasm. prephenate dehydratase (EC 4.2.1.51), encoded by 546263.3.2473_10_13.peg.
- 2-Oxoglutarate + L-phenylalanine <-> L-glutamate + keto-phenylpyruvate in the cytoplasm. Phenylalanine Transaminase (EC 2.6.1.1, 2.6.1.42, 2.6.1.5, 2.6.1.57, 2.6.1.58, 2.6.1.9), encoded by 546263.3.195_16.peg or 546263.3.2403_20.peg or 546263.3.2407_21.peg or 546263.3.2408_21.peg or 546263.3.2409_21.peg.